L-valine biosynthesis in Lonsdalea quercina

Class: Amino-acid biosynthesis. Proteins placed by automatic annotation (unreviewed entries).

Sub-pathway: L-valine from pyruvate
Step 1 of 4: acetolactate synthase (EC 2.2.1.6). Genes: SAMN02982996_01567 (A0A1H4AX29), SAMN02982996_01566 (A0A1H4AXJ0), SAMN02982996_03206 (A0A1H4FTF6)
  2 pyruvate + H(+) = (2S)-2-acetolactate + CO2 [RHEA:25249]
Step 2 of 4: ketol-acid reductoisomerase (NADP(+)) (EC 1.1.1.86); ketol-acid reductoisomerase [NAD(P)(+)] (EC 1.1.1.383). Genes: ilvC (SAMN02982996_03212, A0A1H4FUN2)
  (2R)-2,3-dihydroxy-3-methylbutanoate + NADP(+) = (2S)-2-acetolactate + NADPH + H(+) [RHEA:22068]
  (2R,3R)-2,3-dihydroxy-3-methylpentanoate + NADP(+) = (S)-2-ethyl-2-hydroxy-3-oxobutanoate + NADPH + H(+) [RHEA:13493]
Step 3 of 4: dihydroxy-acid dehydratase (EC 4.2.1.9). Genes: ilvD (SAMN02982996_03209, A0A1H4FUI4)
  (2R,3R)-2,3-dihydroxy-3-methylpentanoate = (S)-3-methyl-2-oxopentanoate + H2O [RHEA:27694]
  (2R)-2,3-dihydroxy-3-methylbutanoate = 3-methyl-2-oxobutanoate + H2O [RHEA:24809]
Step 4 of 4: branched-chain-amino-acid transaminase (EC 2.6.1.42). Genes: ilvE (SAMN02982996_03208, A0A1H4FS65)
  L-valine + 2-oxoglutarate = 3-methyl-2-oxobutanoate + L-glutamate [RHEA:24813]
  L-isoleucine + 2-oxoglutarate = (S)-3-methyl-2-oxopentanoate + L-glutamate [RHEA:24801]
  L-leucine + 2-oxoglutarate = 4-methyl-2-oxopentanoate + L-glutamate [RHEA:18321]
